Nitrogen metabolism in Rothia aeria F0474
Subsystem of AGORA2 Rothia aeria F0474, a genome-scale metabolic model of Rothia aeria F0474, version 2.01. It holds 4 reactions and 3 genes.

1. Cytochrome cd1 nitrite reductase (EC:1.7.2.1)
   Ferricytochrome c + Water + Nitric oxide <-> Ferrocytochrome C + 2 proton + Nitrite  (cytosol)
   Genes: 1125724.3.865_43.peg

2. nitric oxide dioxygenase, EC 1.14.12.17
   Nicotinamide adenine dinucleotide - reduced + 2 Nitric oxide + 2 O2 -> proton + Nicotinamide adenine dinucleotide + 2 Nitrate  (cytosol)
   Genes: 1125724.3.678_87.peg

3. nitric oxide dioxygenase, EC 1.14.12.17
   Nicotinamide adenine dinucleotide phosphate - reduced + 2 Nitric oxide + 2 O2 -> proton + Nicotinamide adenine dinucleotide phosphate + 2 Nitrate  (cytosol)
   Genes: 1125724.3.678_87.peg

4. Nitric oxide reductase (Menaquinol)
   Menaquinol 8 [cytosol] + 2 Nitric oxide [extracellular space] -> Water [extracellular space] + Menaquinone 8 [cytosol] + Nitrous oxide [extracellular space]
   Genes: 1125724.3.151.peg